EMBL GEMs Nocardiopsis halotolerans DSM 44410: Central Metabolism
Organism: Nocardiopsis halotolerans DSM 44410
5 reactions and 9 genes.
The model file names no subsystems; reactions are grouped by the subsystem or pathway that their identifiers have in BiGG, VMH, KEGG or MetaCyc, so a group may be only a fragment of its pathway.

- Menaquinone 8 [cytosol] + Succinate [cytosol] + 2 H+ [periplasm] => Fumarate [cytosol] + 2 H+ [cytosol] + Menaquinol 8 [cytosol]. Fumarate reductase / succinate dehydrogenase (irreversible) (periplasmic, membrane potential dissipating), encoded by WP_017574025.1 and WP_017574026.1 and WP_083922517.1.
- FAD + Glycerol 3-phosphate => Dihydroxyacetone phosphate + FADH2 in the cytosol. Glycerol-3-phosphate dehydrogenase (FAD) (EC 1.1.99.5), encoded by WP_017571921.1.
- Butanoyl-CoA <=> Isobutyryl-CoA in the cytosol. Isobutyryl-CoA mutase (EC 5.4.99.13), encoded by WP_017570785.1 and WP_026123074.1.
- Myo-Inositol + NAD+ => H+ + NADH + 2-Inosose in the cytosol. Inositol 2-dehydrogenase (EC 1.1.1.18), encoded by WP_017570012.1 or WP_026122599.1.
- ATP + Phosphate + Pyruvate => AMP + H+ + Phosphoenolpyruvate + Diphosphate in the cytosol. Pyruvate,phosphate dikinase. (EC 2.7.9.1), encoded by WP_017573989.1.